Arginine biosynthesis - Minwuia sp. contig_746
KEGG pathway minw00220
Organism: Minwuia sp. contig_746 (Prokaryotes > Bacteria > Alphaproteobacteria > Minwuia)
Projected from a reference pathway through KEGG orthologs, so not all of it need apply to this organism.
Only part of this genome's gene assignments is listed here.
Class: Metabolism > Amino acid metabolism

[Ornithine biosynthesis, glutamate => ornithine (module M00028, complete in this genome)]
1) L-Glutamate => N-Acetyl-L-glutamate. Reaction R00259.
2) N-Acetyl-L-glutamate => N-Acetyl-L-glutamate 5-phosphate. ATP + N-Acetyl-L-glutamate <=> ADP + N-Acetyl-L-glutamate 5-phosphate (R02649, EC 2.7.2.8). Catalysed by acetylglutamate kinase: argB (ACMVY4_08755).
3) N-Acetyl-L-glutamate 5-phosphate => N-Acetyl-L-glutamate 5-semialdehyde. N-Acetyl-L-glutamate 5-semialdehyde + Orthophosphate + NADP+ <=> N-Acetyl-L-glutamate 5-phosphate + NADPH + H+ (R03443, EC 1.2.1.38). Catalysed by N-acetyl-gamma-glutamyl-phosphate reductase: argC (ACMVY4_03105).
4) N-Acetyl-L-glutamate 5-semialdehyde => N-Acetylornithine. N-Acetylornithine + 2-Oxoglutarate <=> N-Acetyl-L-glutamate 5-semialdehyde + L-Glutamate (R02283, EC 2.6.1.11). Catalysed by acetylornithine/N-succinyldiaminopimelate aminotransferase: ACMVY4_03210.
5) N-Acetylornithine => L-Ornithine. Reaction R00669 or R02282.

[Urea cycle (module M00029, partly present)]
1) Ammonia => Carbamoyl phosphate. Reaction R00149.
2) Carbamoyl phosphate + L-Ornithine => L-Citrulline. Carbamoyl phosphate + L-Ornithine <=> Orthophosphate + L-Citrulline (R01398, EC 2.1.3.3). Catalysed by ornithine carbamoyltransferase: argF (ACMVY4_03205).
3) L-Citrulline + L-Aspartate => N-(L-Arginino)succinate. Reaction R01954.
4) N-(L-Arginino)succinate => L-Arginine + Fumarate. N-(L-Arginino)succinate <=> Fumarate + L-Arginine (R01086, EC 4.3.2.1). Catalysed by argininosuccinate lyase: argH (ACMVY4_20840).
5) L-Arginine => L-Ornithine + Urea. L-Arginine + H2O <=> L-Ornithine + Urea (R00551, EC 3.5.3.1). Catalysed by arginase: rocF (ACMVY4_19715).

[Further reactions]
* L-Glutamine => Carbamoyl phosphate. 2 ATP + L-Glutamine + HCO3- + H2O <=> 2 ADP + Orthophosphate + L-Glutamate + Carbamoyl phosphate (R00575, EC 6.3.5.5). Catalysed by carbamoyl-phosphate synthase small subunit: carA (ACMVY4_20580).
* L-Glutamate <=> Ammonia. L-Glutamate + NAD+ + H2O <=> 2-Oxoglutarate + Ammonia + NADH + H+ (R00243, EC 1.4.1.2). Catalysed by glutamate dehydrogenase: ACMVY4_01215.
* L-Glutamate <=> Ammonia. L-Glutamate + NADP+ + H2O <=> 2-Oxoglutarate + Ammonia + NADPH + H+ (R00248, EC 1.4.1.4). Catalysed by glutamate dehydrogenase (NADP+): gdhA (ACMVY4_01220).
* L-Glutamine => Ammonia. L-Glutamine + H2O <=> L-Glutamate + Ammonia (R00256, EC 3.5.1.2, 6.3.5.5). Catalysed by glutaminase: glsA (ACMVY4_06425); carbamoyl-phosphate synthase small subunit: carA; phosphoribosylformylglycinamidine synthase subunit PurQ / glutaminase: purQ (ACMVY4_00795).
* Urea => Ammonia + HCO3-. Urea + 2 H2O <=> HCO3- + 2 Ammonia (R13420, EC 3.5.1.5). Catalysed by urease subunit alpha: ureC (ACMVY4_10870), ureC (ACMVY4_11290); urease subunit gamma/beta: ACMVY4_10865.
* 2-Oxoglutarate => L-Glutamate. L-Aspartate + 2-Oxoglutarate <=> Oxaloacetate + L-Glutamate (R00355, EC 2.6.1.1). Catalysed by aspartate aminotransferase: ACMVY4_14150.

[Modules complete in this genome]
* Ornithine biosynthesis, glutamate => ornithine (M00028)
